Styrene degradation - Jatrophihabitans sp. GAS493
KEGG pathway jat00643
Organism: Jatrophihabitans sp. GAS493 (Prokaryotes > Bacteria > Actinomycetota > Jatrophihabitans)
The steps and any description are KEGG's general ones. This genome's genes are matched to them by orthology.
Only part of this genome's gene assignments is listed here.
Class: Metabolism > Xenobiotics biodegradation and metabolism

Reactions
* Homogentisate => 4-Maleylacetoacetate. Homogentisate + Oxygen <=> 4-Maleylacetoacetate (R02519, EC 1.13.11.5). Catalysed by homogentisate 1,2-dioxygenase: SAMN05892883_1276.
* Acrylamide => Acrylic acid. Acrylic acid + Ammonia <=> Acrylamide + H2O (R05551, EC 3.5.1.4). Catalysed by amidase: SAMN05892883_4303.
* 2-Phenylacetamide => Phenylacetic acid. 2-Phenylacetamide + H2O <=> Phenylacetic acid + Ammonia (R02540, EC 3.5.1.4). Catalysed by amidase: SAMN05892883_4303.
